Pathway: Cobalamin transport and metabolism - Rhinopithecus bieti (black snub-nosed monkey)
KEGG pathway rbb04980
Organism: Rhinopithecus bieti (black snub-nosed monkey) (Eukaryotes > Animals > Mammals > Primates)
Derived from the reference map by orthology, which does not show that the pathway is active here.
Class: Organismal Systems > Digestive system

Interactions and regulation (reference wiring, genes placed by orthology)
  Key: -> activation, -| inhibition, => induced expression, =| repressed expression, --- binding, -+- dissociation, ..> indirect effect, -/- lost interaction, ... state change.
  TCN1 --- Cyanocobalamin/Methylcobalamin/Cobamide coenzyme
  ZNF76/ZNF143 --- HCFC1
  ZNF76/ZNF143 is linked to THAP11 (relation type not given)
  HCFC1 => MMACHC
  MMAB -> Cob(II)alamin (binding/association)
  Cobamide coenzyme -> MMUT
  Cobamide coenzyme --- MMAA
  MMAA --- MMUT
  CBLIF --- Cyanocobalamin/Methylcobalamin/Cobamide coenzyme
  TCN2 --- Cyanocobalamin/Methylcobalamin/Cobamide coenzyme
  TCN2 --- CD320
  CD320 --- TCN2
  TCN2 -+- Cyanocobalamin/Methylcobalamin/Cobamide coenzyme
  Hydroxocobalamin/Cyanocobalamin/Methylcobalamin -> MMACHC (binding/association)
  Cob(II)alamin --- MMADHC/108522499 [MMADHC]
  Cob(II)alamin -> MMADHC/108522499 [MMADHC] (binding/association)
  MMADHC/108522499 [MMADHC] ... Cob(II)alamin
  [Methionine synthase]-cob(II)alamin -> MTRR (binding/association)

Genes
  MTR (108522212): LOW QUALITY PROTEIN: methionine synthase [K00548; EC 2.1.1.13]
  MTRR (108536959): methionine synthase reductase isoform X1 [K00597; EC 1.16.1.8]
  MMAB (108534378): cob(I)yrinic acid a,c-diamide adenosyltransferase, mitochondrial isoform X1 [K00798; EC 2.5.1.17]
  MMUT (108535206): methylmalonyl-CoA mutase, mitochondrial [K01847; EC 5.4.99.2]
  ABCD4 (108534907): ATP-binding cassette sub-family D member 4 isoform X1 [K05678; EC 7.6.2.8]
  CD320 (108534517): CD320 antigen isoform X1 [K06734]
  MMAA (108535487): GTPase [K07588; EC 3.6.5.-]
  PRDX1 (108535650): peroxiredoxin-1 [K13279; EC 1.11.1.24]
  CBLIF (108541300): gastric intrinsic factor [K14615]
  LMBRD1 (108520393): LMBR1 domain-containing protein 1 [K14617]
  MMACHC (108535651): methylmalonic aciduria and homocystinuria type C protein [K14618; EC 1.16.1.6, 2.5.1.151]
  TCN2 (108527630): transcobalamin-2 [K14619]
  HCFC1 (108535066): host cell factor 1 isoform X1 [K14966]
  ZNF76 (108516236): zinc finger protein 76 isoform X1 [K20828]
  ZNF143 (108541784): zinc finger protein 143 isoform X1 [K20828]
  THAP11 (108515387): THAP domain-containing protein 11 [K23211]
  TCN1 (108541299): transcobalamin-1 [K25741]
  108522499: cobalamin trafficking protein CblD [K26006]
  MMADHC (108534019): cobalamin trafficking protein CblD [K26006]
